Pathway: Galactose metabolism - Novosphingobium pentaromativorans
KEGG pathway npn00052
Organism: Novosphingobium pentaromativorans (Prokaryotes > Bacteria > Alphaproteobacteria > Novosphingobium)
The steps and any description are KEGG's general ones. This genome's genes are matched to them by orthology.
Class: Metabolism > Carbohydrate metabolism

[Reactions]
UDP-alpha-D-galactose <=> UDP-glucose. UDP-glucose <=> UDP-alpha-D-galactose (R00291, EC 5.1.3.2). Catalysed by UDP-glucose 4-epimerase: JI59_14700.
D-Tagatose 6-phosphate <=> D-Tagatose 1,6-bisphosphate. D-Tagatose 6-phosphate + ATP <=> D-Tagatose 1,6-bisphosphate + ADP (R03236, EC 2.7.1.11). Catalysed by 6-phosphofructokinase 2: JI59_15960, JI59_23435, JI59_04900.
D-Tagatose 6-phosphate <=> D-Tagatose 1,6-bisphosphate. CTP + D-Tagatose 6-phosphate <=> CDP + D-Tagatose 1,6-bisphosphate (R03237, EC 2.7.1.11). Catalysed by 6-phosphofructokinase 2: JI59_15960, JI59_23435, JI59_04900.
D-Tagatose 6-phosphate <=> D-Tagatose 1,6-bisphosphate. UTP + D-Tagatose 6-phosphate <=> UDP + D-Tagatose 1,6-bisphosphate (R03238, EC 2.7.1.11). Catalysed by 6-phosphofructokinase 2: JI59_15960, JI59_23435, JI59_04900.
D-Tagatose 6-phosphate <=> D-Tagatose 1,6-bisphosphate. ITP + D-Tagatose 6-phosphate <=> IDP + D-Tagatose 1,6-bisphosphate (R03239, EC 2.7.1.11). Catalysed by 6-phosphofructokinase 2: JI59_15960, JI59_23435, JI59_04900.
alpha-D-Glucose <=> alpha-D-Glucose 6-phosphate. ATP + alpha-D-Glucose <=> ADP + alpha-D-Glucose 6-phosphate (R01786, EC 2.7.1.2). Catalysed by glucokinase: JI59_14100.
Sucrose => D-Glucose + D-Fructose. Sucrose + H2O <=> D-Fructose + D-Glucose (R00801, EC 3.2.1.20). Catalysed by alpha-glucosidase: JI59_06825, JI59_18275, JI59_18280.
D-Glucose 1-phosphate <=> UDP-glucose. UTP + D-Glucose 1-phosphate <=> Diphosphate + UDP-glucose (R00289, EC 2.7.7.9). Catalysed by UTP--glucose-1-phosphate uridylyltransferase: JI59_11200.
D-Glucose 1-phosphate <=> alpha-D-Glucose 6-phosphate (R00959, EC 5.4.2.2). Catalysed by phosphoglucomutase: JI59_01490, JI59_04845.
